Organism: Microcebus murinus. Proteins placed by automatic annotation (unreviewed entries).

Member: sulfite oxidase (EC 1.8.3.1). Genes: SUOX (A0A8B7FKI6)
  sulfite + O2 + H2O = sulfate + H2O2 [RHEA:24600]

Pathway: sulfur metabolism (energy metabolism) in Microcebus murinus.
